AGORA2 Flavonifractor plautii YL31: Plant polysaccharide degradation
Organism: Flavonifractor plautii YL31
4 reactions and 2 genes.

1. a-galactosidase (melibiose) (GALS3), EC 3.2.1.22
   Water + Melibiose => D-Galactose + D-glucose  (cytosol)
   Genes: Flavonifractor_plautii_YL31__.RAST.CDS.2642 or Flavonifractor_plautii_YL31__.RAST.CDS.2641

2. a-galactosidase (stachyose) (STYSGH), EC 3.2.1.22
   Water + Stachyose <=> D-Galactose + Raffinose  (cytosol)
   Genes: Flavonifractor_plautii_YL31__.RAST.CDS.2641 or Flavonifractor_plautii_YL31__.RAST.CDS.2642

3. Raffinose galactohydrolase (RAFGH), EC 3.2.1.22
   Water + Raffinose => D-Galactose + Sucrose  (cytosol)
   Genes: Flavonifractor_plautii_YL31__.RAST.CDS.2641 or Flavonifractor_plautii_YL31__.RAST.CDS.2642

4. sucrose hydrolyzing enzyme (SUCR), EC 3.2.1.26
   Water + Sucrose => D-Fructose + D-glucose  (cytosol)

Genes: Flavonifractor_plautii_YL31__.RAST.CDS.2642, Flavonifractor_plautii_YL31__.RAST.CDS.2641